EMBL GEMs Endozoicomonas atrinae WP70: Folate biosynthesis
Organism: Endozoicomonas atrinae WP70
3 reactions and 2 genes.
The model file names no subsystems; reactions are grouped by the subsystem or pathway that their identifiers have in BiGG, VMH, KEGG or MetaCyc, so a group may be only a fragment of its pathway.

- Dihydroneopterin → Glycolaldehyde + 2 Amino 4 hydroxy 6 hydroxymethyl 7 8 dihydropteridine in the cytosol. Dihydroneopterin aldolase, no gene assigned.
- 4-Aminobenzoate + 2 Amino 4 hydroxy 6 hydroxymethyl 7 8 dihydropteridine → Dihydropteroate + H2O in the cytosol. Dihydropteroate synthase, encoded by WP_066017430.1.
- Chorismate + Ammonium → 4-amino-4-deoxychorismate + H2O in the cytosol. PABB (EC 2.6.1.85), encoded by WP_066015480.1.